Janthinobacterium agaricidamnosum BHSEK

Carbohydrate-active enzymes of this genome, by CAZy family (locus or protein name [GenBank protein]).
Taxonomy ID: 55508
Lineage: cellular organisms; Bacteria; Pseudomonadati; Pseudomonadota; Betaproteobacteria; Burkholderiales; Oxalobacteraceae; Janthinobacterium
Glycoside Hydrolases (GH) in 37 proteins; GlycosylTransferases (GT) in 31 proteins; Polysaccharide Lyases (PL) in 4 proteins; Carbohydrate Esterases (CE) in 4 proteins; Carbohydrate-Binding Modules (CBM) in 7 proteins

GH1 (1): D9M09_05190 [AYM75263.1]
GH1+GT4 (1): D9M09_03935 [AYM75037.1]
GH2 (1): D9M09_03930 [AYM79391.1]
GH3 (2): D9M09_24870 [AYM78670.1]; D9M09_14270 [AYM76835.1]
GH13 (3): D9M09_08790 [AYM75879.1]; D9M09_08815 [AYM75883.1]; D9M09_24925 [AYM79813.1]
GH15 (1): D9M09_11345 [AYM76320.1]
GH19 (3): D9M09_14590 (fragment) [AYM79599.1]; D9M09_24010 [AYM78519.1]; D9M09_16125 [AYM77151.1]
GH23 (3): D9M09_06285 [AYM75449.1]; D9M09_22935 [AYM78334.1]; D9M09_28235 [AYM79242.1]
GH23+CBM50 (1): D9M09_17530 [AYM77393.1]
GH31 (1): D9M09_11085 [AYM76274.1]
GH43 (3): D9M09_27695 [AYM79149.1]; D9M09_27660 [AYM79142.1]; D9M09_27720 [AYM79153.1]
GH51 (1): D9M09_27690 [AYM79148.1]
GH73 (2): D9M09_10050 [AYM76094.1]; D9M09_20510 (FlgJ) [AYM77916.1]
GH102 (1): D9M09_01370 [AYM79333.1]
GH103 (1): D9M09_05000 (MltB) [AYM75229.1]
GH108 (3): D9M09_06535 [AYM75493.1]; D9M09_24400 [AYM78589.1]; D9M09_04820 [AYM75197.1]
GH109 (1): D9M09_11100 [AYM76277.1]
GHnc (2): D9M09_13320 (MltG) [AYM76667.1]; D9M09_01605 [AYM74643.1]
GT1 (2): D9M09_10815 [AYM76228.1]; D9M09_17555 [AYM77397.1]
GT2 (3): D9M09_19295 [AYM79689.1]; D9M09_05420 [AYM75305.1]; D9M09_19115 [AYM77673.1]
GT4 (4): D9M09_05440 [AYM75308.1]; D9M09_21875 [AYM78143.1]; D9M09_05430 [AYM75306.1]; D9M09_21890 [AYM78146.1]
GT9 (2): D9M09_09975 (fragment) [AYM76082.1]; D9M09_22625 (WaaC) [AYM78278.1]
GT19 (1): D9M09_10570 (LpxB) [AYM79513.1]
GT20 (1): D9M09_11335 [AYM76318.1]
GT28 (2): D9M09_02520 (MurG) [AYM74801.1]; D9M09_28290 [AYM79253.1]
GT30 (1): D9M09_22620 [AYM78277.1]
GT41 (1): D9M09_10220 [AYM76126.1]
GT51 (6): D9M09_24130 [AYM78540.1]; D9M09_15585 [AYM77062.1]; D9M09_06970 (PbpC) [AYM75573.1]; D9M09_00320 [AYM74421.1]; D9M09_14335 [AYM76846.1]; D9M09_22760 (MtgA) [AYM78303.1]
GT83 (1): D9M09_19285 [AYM77704.1]
GT84+GH189+GH94 (1): D9M09_28480 [AYM79883.1]
GT104 (1): D9M09_08075 (EarP) [AYM75764.1]
GT119 (2): D9M09_02515 (FtsW) [AYM74800.1]; D9M09_01600 (RodA) [AYM74642.1]
GT121 (2): D9M09_21785 [AYM78125.1]; D9M09_05415 [AYM75304.1]
PL15 (2): D9M09_05425 [AYM79417.1]; D9M09_08465 [AYM75823.1]
PL21 (1): D9M09_15575 [AYM77060.1]
PLnc (1): D9M09_15455 [AYM77037.1]
CE4 (1): D9M09_02870 (PuuE) [AYM74857.1]
CE9 (2): D9M09_04265 (NagA) [AYM75094.1]; D9M09_11060 [AYM76270.1]
CE11 (1): D9M09_02570 [AYM74810.1]
CBM5+GH18 (2): D9M09_12730 [AYM79557.1]; D9M09_07670 [AYM75699.1]
CBM5+GH19 (1): D9M09_07665 [AYM75698.1]
CBM12+CBM5+GH18 (1): D9M09_18845 [AYM77626.1]
CBM50 (1): D9M09_18860 [AYM77629.1]